L-histidine degradation into L-glutamate in Streptomyces ferrugineus

Class: Amino-acid degradation. Proteins placed by automatic annotation (unreviewed entries).

Sub-pathway: N-formimidoyl-L-glutamate from L-histidine
Step 1 of 3: histidine ammonia-lyase (EC 4.3.1.3). Genes: hutH (IM697_39130, A0A7M2SYK3)
  L-histidine = trans-urocanate + NH4(+) [RHEA:21232]
Step 2 of 3: urocanate hydratase (EC 4.2.1.49). Genes: hutU (IM697_05640, A0A7M2SNQ1)
  4-imidazolone-5-propanoate = trans-urocanate + H2O [RHEA:13101]
Step 3 of 3: imidazolonepropionase (EC 3.5.2.7). Genes: hutI (IM697_05655, A0A7M2SNG3)
  4-imidazolone-5-propanoate + H2O = N-formimidoyl-L-glutamate [RHEA:23660]
